A KEGG organism pathway
Organism: Zobellia galactanivorans (Prokaryotes > Bacteria > Bacteroidota > Zobellia)
The steps and any description are KEGG's general ones. This genome's genes are matched to them by orthology.

Interactions and regulation (reference wiring, genes placed by orthology)
Key: -> activation, -| inhibition, => induced expression, =| repressed expression, --- binding, -+- dissociation, ..> indirect effect, -/- lost interaction, ... state change.
Orthophosphate is linked to ZOBELLIA_1294 [phoR]/ZOBELLIA_4759 [phoR] (relation type not given)
ZOBELLIA_1294 [phoR]/ZOBELLIA_4759 [phoR] -> ZOBELLIA_1295 [phoB1] (phosphorylation)
ZOBELLIA_1295 [phoB1] => phoB/phoA; PhoD2/phoD1/phoD3
Hydrogen is linked to the complex of hyaA + hyaB (relation type not given)

Genes
ZOBELLIA_1294: Two-component system-Sensor histidine kinase [K07636; EC 2.7.13.3]
ZOBELLIA_4759: Two-component system-Sensor histidine kinase [K07636; EC 2.7.13.3]
ZOBELLIA_1295: Two-component system-Response regulator [K07658]
phoB (ZOBELLIA_2147): Alkaline phosphatase [K01077; EC 3.1.3.1]
phoA (ZOBELLIA_4371): Alkaline phosphatase [K01077; EC 3.1.3.1]
PhoD2 (ZOBELLIA_2659): Probable alkaline phosphatase [K01113; EC 3.1.3.1]
phoD1 (ZOBELLIA_3536): Alkaline phosphatase [K01113; EC 3.1.3.1]
phoD3 (ZOBELLIA_3699): Alkaline phosphatase [K01113; EC 3.1.3.1]
degP (ZOBELLIA_8): Peptidase Do, family S1 [K04771; EC 3.4.21.107]
ctaA (ZOBELLIA_2892): Cytochrome aa3-controlling protein [K02259; EC 1.17.99.9]
dnaA (ZOBELLIA_0): Chromosomal replication initiator protein, DnaA [K02313]
ddpX (ZOBELLIA_3181): D-Ala-D-Ala dipeptidase, family M15 [K08641; EC 3.4.13.22]
ZOBELLIA_3314: Hypothetical membrane protein [K07260; EC 3.4.17.14]
algD (ZOBELLIA_1984): GDP-mannose 6-dehydrogenase [K00066; EC 1.1.1.132]
ZOBELLIA_4461: Serine peptidase, family S12 [K01467; EC 3.5.2.6]
glnB (ZOBELLIA_2814): Nitrogen regulatory protein P-II [K04751]
glnII (ZOBELLIA_2791): Glutamine synthetase II [K01915; EC 6.3.1.2]
glnA (ZOBELLIA_2792): Glutamine synthetase [K01915; EC 6.3.1.2]
ZOBELLIA_1343: Sigma-54 dependent two-component system-Response regulator [K07713]
thlA (ZOBELLIA_465): Acetyl-CoA acetyltransferase [K00626; EC 2.3.1.9]
rpoN (ZOBELLIA_2338): RNA polymerase sigma-54 [K03092]
hyaA (ZOBELLIA_2170): Ni-Fe hydrogenase precursor, small subunit [K23548; EC 1.12.99.6]
hyaB (ZOBELLIA_2169): Ni-Fe hydrogenase precursor, large subunit [K23549; EC 1.12.99.6]
ZOBELLIA_3901: Two-component system hybrid-Sensor histidine kinase/Chemotaxis proteins [K13924; EC 2.1.1.80, 3.1.1.61]
ZOBELLIA_1576: TRAP transporter, substrate-binding periplasmic subunit [K11688]
ZOBELLIA_2007: TRAP transporter, substrate-binding periplasmic subunit [K11688]
ZOBELLIA_1575: TRAP transporter, small permease subunit [K11689]
ZOBELLIA_2008: TRAP transporter, small permease subunit [K11689]
ZOBELLIA_1574: TRAP transporter, large permease subunit [K11690]
ZOBELLIA_2009: TRAP transporter, large permease subunit [K11690]
glsA (ZOBELLIA_4211): Glutaminase [K01425; EC 3.5.1.2]
ZOBELLIA_105: Conserved hypothetical lipoprotein [K08738]
ccoNO (ZOBELLIA_2257): Cytochrome cbb3 oxidase, CcoN and CcoO subunits [K15862; EC 7.1.1.9]
ccoQ (ZOBELLIA_2256): Cytochrome cbb3 oxidase, CcoQ subunit [K00407]
ccoP (ZOBELLIA_2255): Cytochrome cbb3 oxidase, CcoP subunit [K00406]
cydA (ZOBELLIA_4014): Cytochrome d ubiquinol oxidase subunit I [K00425; EC 7.1.1.7]
cydB (ZOBELLIA_4015): Cytochrome d ubiquinol oxidase subunit II [K00426; EC 7.1.1.7]
ZOBELLIA_1141: Outer membrane efflux protein [K12340]
ZOBELLIA_1946: Outer membrane efflux protein [K12340]
ZOBELLIA_2396: Outer membrane efflux protein [K12340]
ZOBELLIA_3432: Outer membrane efflux protein [K12340]
ZOBELLIA_3855: Outer membrane efflux protein [K12340]
ZOBELLIA_4274: Outer membrane efflux protein [K12340]
ZOBELLIA_1979: Polysaccharide export protein [K01991]
ZOBELLIA_3784: Polysaccharide export protein [K01991]
ptpA (ZOBELLIA_1): Low molecular weight protein-tyrosine-phosphatase [K25307; EC 3.1.3.48]
etkA (ZOBELLIA_1108): Tyrosine-protein kinase [K16692; EC 2.7.10.3]
wzcA (ZOBELLIA_1980): Tyrosine-protein kinase [K16692; EC 2.7.10.3]
ptkA (ZOBELLIA_3785): Tyrosine-protein kinase [K16692; EC 2.7.10.3]
engA (ZOBELLIA_208): Endoglucanase, family GH5 [K01179; EC 3.2.1.4]
bglC (ZOBELLIA_3703): Endo-beta-1,4-glucanase, family GH5 [K01179; EC 3.2.1.4]
ZOBELLIA_1007: RNA polymerase ECF-type sigma factor [K23514]
ZOBELLIA_1059: RNA polymerase ECF-type sigma factor [K23514]
ZOBELLIA_2294: RNA polymerase ECF-type sigma factor [K23514]
ZOBELLIA_2317: RNA polymerase ECF-type sigma factor [K23514]
ZOBELLIA_3007: RNA polymerase ECF-type sigma factor [K23514]
ZOBELLIA_315: RNA polymerase ECF-type sigma factor [K23514]
ZOBELLIA_331: RNA polymerase ECF-type sigma factor [K23514]
ZOBELLIA_359: RNA polymerase ECF-type sigma factor [K23514]
ZOBELLIA_3948: RNA polymerase ECF-type sigma factor [K23514]
ZOBELLIA_3985: RNA polymerase ECF-type sigma factor [K23514]
ZOBELLIA_3989: RNA polymerase ECF-type sigma factor [K23514]
ZOBELLIA_460: RNA polymerase ECF-type sigma factor [K23514]
ZOBELLIA_917: RNA polymerase ECF-type sigma factor [K23514]
ZOBELLIA_994: RNA polymerase ECF-type sigma factor [K23514]
ZOBELLIA_1006: anti-sigma factor [K07165]
ZOBELLIA_3529: anti-sigma factor [K07165]
ZOBELLIA_358: anti-sigma factor [K07165]

Name of this pathway: Two-component system - Zobellia galactanivorans
KEGG pathway zga02020
Class: Environmental Information Processing > Signal transduction
